Organism: Zea mays
Source: MapMan bin assignment (PLAZA 5.0)

Component RPA1 (4):
- LOC100273584 (Replication protein A DNA-binding subunit)
- LOC100280726 (uncharacterized LOC100280726)
- LOC100383373 (Replication protein A 70 kDa DNA-binding subunit A)
- LOC100285427 (uncharacterized LOC100285427)

Component RPA2 (4):
- LOC100272286 (uncharacterized LOC100272286)
- LOC100285013 (OB-fold nucleic acid binding domain containing protein)
- LOC103627452 (replication protein A 32 kDa subunit B)
- LOC100285903 (OB-fold nucleic acid binding domain containing protein)

Component RPA3 (5):
- Zm00001eb121860
- LOC100283481 (uncharacterized LOC100283481)
- Zm00001eb198520
- LOC100126965 (uncharacterized LOC100126965)
- Zm00001eb007300

MapMan bin: Cell cycle organisation > mitosis and meiosis > meiotic recombination > DNA strand exchange > RPA presynaptic filament assembly factor complex
Identifier: 13.3.5.4.4
Parent bin: Cell cycle organisation > mitosis and meiosis > meiotic recombination > DNA strand exchange
Child terms with annotated genes: Cell cycle organisation > mitosis and meiosis > meiotic recombination > DNA strand exchange > RPA presynaptic filament assembly factor complex > component RPA1 (4); Cell cycle organisation > mitosis and meiosis > meiotic recombination > DNA strand exchange > RPA presynaptic filament assembly factor complex > component RPA2 (4); Cell cycle organisation > mitosis and meiosis > meiotic recombination > DNA strand exchange > RPA presynaptic filament assembly factor complex > component RPA3 (5)
